Regulon: Sp_064170_aizt targets
Species: Spinacia oleracea
Database: PlantRegMap
Method: promoter scan with the factor's binding motif, no further support

Genes with the motif in their promoter (336):
Sp_208611z14604, Sp_005341z232, Sp_112120_yjqw, Sp_189721z9443, Sp_195631z10261, Sp_190361z9618, Sp_061871z2206, Sp_115960_mjjo, Sp_189821z9525, Sp_024990_omrn, Sp_103760_ntmw, Sp_203841z11630, Sp_107220_acyy, Sp_068500_rmfu, Sp_093460_xfwu, Sp_208731z14818, Sp_119250_snhn, Sp_202321z11197, Sp_077230_iptq, Sp_192471z9858, Sp_202921z11422, Sp_183981z8749, Sp_081051z2833, Sp_025511z986, Sp_216991z18623,
Sp_012080_qfkp, Sp_177390_xgtj, Sp_082311z2904, Sp_189821z9524, Sp_190521z9661, Sp_050511z1833, Sp_170840_tgxn, Sp_050471z1830, Sp_108801z4040, Sp_182570_xrxx, Sp_047320_zaxd, Sp_104780_rkym, Sp_208181z13022, Sp_207831z12431, Sp_017240_ieoe, Sp_043270_nsyn, Sp_043520_iijs, Sp_167060_hztm, Sp_066890_qryj, Sp_204541z11780, Sp_186691z9083, Sp_193591z9986, Sp_140581z5413, Sp_208420_gqeo, Sp_197971z10605,
Sp_025551z988, Sp_005351z370, Sp_127990_quxm, Sp_025260_heuk, Sp_139950_smyt, Sp_208251z13524, Sp_194801z10109, Sp_085571z3025, Sp_192441z9824, Sp_164801z7055, Sp_075770_kyho, Sp_081050_yyoa, Sp_160230_cxzg, Sp_117410_urtc, Sp_208781z14973, Sp_137500_ijxa, Sp_149960_ritg, Sp_162570_wwig, Sp_208001z12486, Sp_207821z12313, Sp_182081z8501, Sp_045041z1698, Sp_149801z5891, Sp_171651z7651, Sp_142620_wtat,
Sp_095921z3428, Sp_012010_waod, Sp_025710_ards, Sp_038170_jmqo, Sp_107261z3942, Sp_076000_peqx, Sp_210411z17032, Sp_208231z13339, Sp_208181z12996, Sp_105280_gdhp, Sp_208231z13379, Sp_042610_dqms, Sp_204011z11689, Sp_198690_hpyw, Sp_171640_kicq, Sp_083960_kizf, Sp_164301z6951, Sp_130290_guxa, Sp_086010_wpnh, Sp_097731z3512, Sp_077970_usqm, Sp_197561z10565, Sp_196740_rikn, Sp_031680_pyfs, Sp_068350_jkig,
Sp_152291z6009, Sp_005270_myjs, Sp_178950_frua, Sp_056080_xyyh, Sp_185030_irxh, Sp_208031z12589, Sp_075281z2636, Sp_107261z3943, Sp_075281z2635, Sp_107110_waor, Sp_205091z11883, Sp_132150_kqmf, Sp_101880_neuf, Sp_034711z1340, Sp_027161z1040, Sp_181861z8464, Sp_192441z9831, Sp_024640_csri, Sp_082010_jsys, Sp_006990_sfjm, Sp_082020_musr, Sp_054370_dsqe, Sp_014080_drcz, Sp_113690_gjgs, Sp_005331z193,
Sp_208261z13637, Sp_006740_rxtw, Sp_203931z11649, Sp_139840_dtfd, Sp_070040_ifjw, Sp_039220_imgr, Sp_111860_iztj, Sp_184740_ksfi, Sp_103281z3743, Sp_184121z8847, Sp_211241z17414, Sp_199230_wyqx, Sp_086500_dijk, Sp_049561z1810, Sp_014990_uemc, Sp_151661z5965, Sp_174021z7851, Sp_210831z17286, Sp_208231z13391, Sp_115330_mnss, Sp_208191z13104, Sp_208201z13194, Sp_110840_dywq, Sp_062271z2217, Sp_097280_sxre,
Sp_059521z2138, Sp_180671z8353, Sp_046391z1725, Sp_124940_ypnz, Sp_142490_xohg, Sp_102870_ognx, Sp_089830_qezx, Sp_004481z147, Sp_197230_yoxq, Sp_035561z1366, Sp_005331z194, Sp_016191z729, Sp_076360_yqkr, Sp_187160_ffxn, Sp_178911z8173, Sp_054271z1971, Sp_017030_qigq, Sp_157210_rchm, Sp_212330_ycki, Sp_077860_suoz, Sp_174681z7911, Sp_052340_ouyj, Sp_102050_pgmd, Sp_192441z9830, Sp_073810_hwom,
Sp_102020_eidp, Sp_027161z1042, Sp_137260_rnof, Sp_154841z6138, Sp_056380_ozhy, Sp_037300_miwk, Sp_074830_kuwx, Sp_205711z11959, Sp_211291z17442, Sp_209011z15556, Sp_173280_zhgy, Sp_140441z5400, Sp_184011z8808, Sp_172651z7729, Sp_208391z13806, Sp_189721z9450, Sp_083461z2957, Sp_145060_oucp, Sp_149621z5876, Sp_184460_euyc, Sp_008730_qakq, Sp_091080_ngda, Sp_134700_dxur, Sp_049950_stjk, Sp_183131z8626,
Sp_195651z10274, Sp_176140_enqr, Sp_034880_cozz, Sp_107261z3922, Sp_199581z10829, Sp_147840_assj, Sp_208991z15551, Sp_127351z4849, Sp_120250_eyju, Sp_008850_himt, Sp_067400_popm, Sp_166910_rtek, Sp_164801z7094, Sp_211490_mhhr, Sp_039340_wcuw, Sp_194801z10118, Sp_210431z17058, Sp_204071z11695, Sp_171450_rfaj, Sp_058830_ukpr, Sp_171501z7604, Sp_208341z13712, Sp_083461z2956, Sp_052960_tidn, Sp_003700_nxkg,
Sp_186170_offa, Sp_147321z5740, Sp_177100_gthh, Sp_187540_rgkj, Sp_082101z2894, Sp_201581z11112, Sp_163461z6756, Sp_183981z8750, Sp_204001z11681, Sp_176870_wpnt, Sp_208181z13013, Sp_199051z10748, Sp_028530_jphx, Sp_005351z369, Sp_101580_jzsj, Sp_189731z9477, Sp_054141z1961, Sp_001840_dsyk, Sp_208261z13639, Sp_092970_diah, Sp_042380_qjis, Sp_109710_fhsh, Sp_177860_mdak, Sp_087820_zwzg, Sp_015591z721,
Sp_063370_aepf, Sp_146380_sttk, Sp_077120_xqhw, Sp_090810_tysp, Sp_046270_gqup, Sp_102290_ntet, Sp_139990_cgdi, Sp_060820_mnkg, Sp_103220_fidh, Sp_054530_kfmj, Sp_110030_njna, Sp_046820_oeoa, Sp_079671z2764, Sp_208991z15550, Sp_190361z9617, Sp_046130_ugjj, Sp_029160_arfo, Sp_208241z13471, Sp_043990_azmf, Sp_102621z3715, Sp_106260_pske, Sp_003290_wixk, Sp_189210_jeqc, Sp_208591z14581, Sp_025360_onzk,
Sp_193950_psdm, Sp_034860_rsgh, Sp_171101z7506, Sp_202921z11411, Sp_091801z3250, Sp_062440_ojur, Sp_034800_uikc, Sp_017210_gaad, Sp_087280_zxro, Sp_126050_udqo, Sp_093950_giyn, Sp_208191z13140, Sp_147381z5744, Sp_058310_drrk, Sp_104921z3801, Sp_102361z3709, Sp_148411z5804, Sp_029980_oimt, Sp_011340_ydgz, Sp_121550_jwro, Sp_012270_rjum, Sp_027580_pouh, Sp_032950_ntap, Sp_038950_zadp, Sp_149740_mimh,
Sp_209361z16193, Sp_140490_iecw, Sp_035850_yjaq, Sp_172200_jjmq, Sp_140441z5399, Sp_211691z17666, Sp_164011z6847, Sp_214121z18289, Sp_166610_scgu, Sp_005980_fjaz, Sp_187531z9155, Sp_050940_odiu, Sp_056381z2031, Sp_132130_aueq, Sp_016611z747, Sp_036291z1397, Sp_140590_pcst, Sp_210351z16960, Sp_098810_zpcs, Sp_158811z6459, Sp_210090_ekmr, Sp_193781z10010, Sp_171781z7667, Sp_212551z18003, Sp_205711z11970,
Sp_202921z11391, Sp_208571z14393, Sp_208071z12842, Sp_208951z15464, Sp_016611z746, Sp_164891z7139, Sp_050700_titm, Sp_090761z3204, Sp_043870_yxkc, Sp_055440_soxn, Sp_107770_fius
